# Pinene, camphor and geraniol degradation - Virgibacillus phasianinus
KEGG pathway vil00907
Organism: Virgibacillus phasianinus (Prokaryotes > Bacteria > Bacilli > Virgibacillus)
Derived from the reference map by orthology, which does not show that the pathway is active here.
Class: Metabolism > Metabolism of terpenoids and polyketides

## Reactions
  3-Hydroxy-3-(4-methylpent-3-en-1-yl)glutaryl-CoA => 7-Methyl-3-oxo-6-octenoyl-CoA. 3-Hydroxy-3-(4-methylpent-3-en-1-yl)glutaryl-CoA <=> 7-Methyl-3-oxo-6-octenoyl-CoA + Acetate (R08090, EC 4.1.3.4). Catalysed by hydroxymethylglutaryl-CoA lyase: CFK37_10240, CFK37_15270.
  7-Methyl-3-oxo-6-octenoyl-CoA => 5-Methylhex-4-enoyl-CoA. 7-Methyl-3-oxo-6-octenoyl-CoA + CoA <=> 5-Methylhex-4-enoyl-CoA + Acetyl-CoA (R08091, EC 2.3.1.16). Catalysed by acetyl-CoA acyltransferase: CFK37_11950, CFK37_00555.
  (2E)-5-Methylhexa-2,4-dienoyl-CoA => 3-Hydroxy-5-methylhex-4-enoyl-CoA. (2E)-5-Methylhexa-2,4-dienoyl-CoA + H2O <=> 3-Hydroxy-5-methylhex-4-enoyl-CoA (R08093, EC 4.2.1.17). Catalysed by enoyl-CoA hydratase: CFK37_07180.
  5-Methyl-3-oxo-4-hexenoyl-CoA => 3-Methylcrotonyl-CoA. 5-Methyl-3-oxo-4-hexenoyl-CoA + CoA <=> 3-Methylcrotonyl-CoA + Acetyl-CoA (R08095, EC 2.3.1.16). Catalysed by acetyl-CoA acyltransferase: CFK37_11950, CFK37_00555.
  cis-2-Methyl-5-isopropylhexa-2,5-dienoyl-CoA => 3-Hydroxy-2,6-dimethyl-5-methylene-heptanoyl-CoA. cis-2-Methyl-5-isopropylhexa-2,5-dienoyl-CoA + H2O <=> 3-Hydroxy-2,6-dimethyl-5-methylene-heptanoyl-CoA (R06411, EC 4.2.1.17). Catalysed by enoyl-CoA hydratase: CFK37_07180.
  trans-2-Methyl-5-isopropylhexa-2,5-dienoyl-CoA => 3-Hydroxy-2,6-dimethyl-5-methylene-heptanoyl-CoA. trans-2-Methyl-5-isopropylhexa-2,5-dienoyl-CoA + H2O <=> 3-Hydroxy-2,6-dimethyl-5-methylene-heptanoyl-CoA (R06412, EC 4.2.1.17). Catalysed by enoyl-CoA hydratase: CFK37_07180.
